Pathway: Alzheimer disease - Phyllostomus discolor (pale spear-nosed bat)
KEGG pathway pdic05010
Organism: Phyllostomus discolor (pale spear-nosed bat) (Eukaryotes > Animals > Mammals > Chiroptera)
The steps and any description are KEGG's general ones. This genome's genes are matched to them by orthology.
Class: Human Diseases > Neurodegenerative disease

Interactions and regulation (reference wiring, genes placed by orthology)
Key: -> activation, -| inhibition, => induced expression, =| repressed expression, --- binding, -+- dissociation, ..> indirect effect, -/- lost interaction, ... state change.
APP --- NAE1; APBB1
APP -| GAPDH group (GAPDH, 114492397 [GAPDH], 114499150 [GAPDH], 114502519 [GAPDH], 114509753 [GAPDH], 114511186 [GAPDH], 114512096 [GAPDH], 114514695 [GAPDH], 118499944 [GAPDH])
MAPT -| ND1 group (ND1, ND2, ND3, ND4, ND4L, ND5, NDUFV1, NDUFV2, NDUFV3, NDUFA1, NDUFA2, NDUFA3, NDUFA6, NDUFA7, NDUFA8, NDUFA9, NDUFA10, NDUFAB1, NDUFA11, NDUFA12, NDUFA13, NDUFB1, NDUFB2, NDUFB3, NDUFB4, NDUFB5, NDUFB6, NDUFB7, NDUFB8, NDUFB9, NDUFB10, NDUFB11, NDUFS1, NDUFS2, NDUFS3, NDUFS4, NDUFS5, NDUFS6, NDUFS7, NDUFS8, NDUFC1, NDUFC2, 114510641 [NDUFV2], 114503741 [NDUFA3], 114513801 [NDUFA4], 114501792 [NDUFB3], 114510806 [NDUFB8], 114499356 [NDUFB9])
Manganese(2+) -| SDHA group (SDHA, SDHB, SDHC, SDHD)
RTN3/RTN4 -| BACE1/BACE2
Hg -| MME
the complex of APOE + LPL -> LRP1
Amyloid beta protein 40/Amyloid beta protein 42 -> PPID/114491378 [PPID]/114492279 [PPID]
Amyloid beta protein 40/Amyloid beta protein 42 -| COX3 group (COX3, COX1, COX2, 114492998 [COX5A], 114499638 [COX5B], 114509536 [COX6A], 114511032 [COX6B], 114511557 [COX6B], 114514888 [COX6C], 114493900 [COX7A], 114504923 [COX7C], 114509221 [COX7C], 114515153 [COX7C], 114500670 [COX8]); HSD17B10
PPID/114491378 [PPID]/114492279 [PPID] -> VDAC1 group (VDAC1, VDAC2, VDAC3, SLC25A31, SLC25A5, SLC25A4, PPIF, 114491433 [VDAC2], 114489892 [SLC25A4S], 114508039 [SLC25A4S])
114499664 [CYC] group (114499664 [CYC], 114506519 [CYC], 114506811 [CYC], 114508100 [CYC]) -> CASP9
CASP9 -> CASP3
APAF1 -> CASP9
Amyloid beta protein 40/Amyloid beta protein 42 -> FAS/TNFRSF1A; CHRM1 group (CHRM1, CHRM3, CHRM5, GRM5); AGER; GRIN1 group (GRIN1, GRIN2A, GRIN2B, GRIN2C, GRIN2D); CACNA1C group (CACNA1C, CACNA1D, CACNA1F, CACNA1S); 114488626 [CHRNA7]
Amyloid beta protein 40/Amyloid beta protein 42 -> DKK2/DKK1 (indirect effect)
CHRM1 group -> GNAQ
GNAQ -> PLCB2 group (PLCB2, PLCB3, PLCB1, PLCB4)
PLCB2 group -> D-myo-Inositol 1,4,5-trisphosphate
D-myo-Inositol 1,4,5-trisphosphate -> ITPR1/ITPR2/ITPR3
FAS/TNFRSF1A -> FADD
FADD -> CASP8
CASP8 -> BID; CASP3
DKK2/DKK1 -| WNT1 group (WNT1, WNT2B, WNT2, WNT3, WNT3A, WNT4, WNT5A, WNT5B, WNT6, WNT7A, WNT7B, WNT8B, WNT8A, WNT9B, WNT9A, WNT10A, WNT10B, WNT11, WNT16)
WNT1 group -> the complex of LRP5/LRP6 + FZD7 group (FZD7, FZD1, FZD2, FZD3, FZD4, FZD8, FZD5, FZD6, FZD10, FZD9)
the complex of LRP5/LRP6 + FZD7 group -> DVL3/DVL1/DVL2
DVL3/DVL1/DVL2 -| GSK3B
GSK3B -> MAPT (phosphorylation)
GSK3B -| CTNNB1 (phosphorylation)
MAPT -| TUBAL3 group (TUBAL3, TUBA8, TUBA1C, 114494211 [TUBA], 114495658 [TUBA], 114509275 [TUBA], 114510140 [TUBA], 114512626 [TUBA], 114513013 [TUBA], 114513014 [TUBA]); TUBB3 group (TUBB3, TUBB4B, TUBB, TUBB2B, TUBB4A, TUBB1, TUBB6, 114497283 [TUBB])
AGER -> CYBB/NOX4; HRAS/KRAS/NRAS
HRAS/KRAS/NRAS -> ARAF/BRAF/RAF1
ARAF/BRAF/RAF1 -> MAP2K1/MAP2K2 (phosphorylation)
MAP2K1/MAP2K2 -> MAPK3/MAPK1 (phosphorylation)
CYBB/NOX4 -> Superoxide
Superoxide -> RELA/NFKB1
RELA/NFKB1 => NOS2; PTGS2; TNF; IL6; IL1A/IL1B; CSF1
Calcium cation -> PPP3CA group (PPP3CA, PPP3CB, PPP3CC, PPP3R1, PPP3R2); NOS1; CAPN1/114512462 [CAPN2]; CALM1 group (CALM1, CALML4, CALML6, CALM2, CALM3, 114492868 [CALM], 114493421 [CALM], 114497344 [CALM], 114501791 [CALM], 114511912 [CALM], 114513363 [CALM])
Calcium cation -> MAPK3/MAPK1 (indirect effect)
MAPK3/MAPK1 -> CASP3
CALM1 group -> PPP3CA group
PPP3CA group -> BAD (dephosphorylation)
PPP3CA group -> GSK3B
GSK3B -> ARAF/BRAF/RAF1; MAP2K1/MAP2K2 (phosphorylation)
NOS1 -> Nitric oxide
CAPN1/114512462 [CAPN2] -> CDK5R1
PSEN1/PSEN2 -> RYR3; ITPR1/ITPR2/ITPR3
PSEN1/PSEN2 -| EIF2AK3; ERN1
PSEN1/PSEN2 -| ATF6 (indirect effect)
EIF2AK3 -> EIF2S1/114500522 [EIF2S1]
EIF2S1/114500522 [EIF2S1] -> ATF4
ATF4 => DDIT3
ERN1 -> XBP1
ERN1 --- TRAF2
TRAF2 -> MAP3K5
MAP3K5 -> MAP2K7 (phosphorylation)
MAP2K7 -> MAPK10/MAPK8/MAPK9 (phosphorylation)
ATF6 => XBP1; DDIT3
Amyloid beta protein 40/Amyloid beta protein 42 -| the complex of PSMA6 group (PSMA6, PSMA2, PSMA4, PSMA7, PSMA8, PSMA5, PSMA1, PSMA3, PSMB6, PSMB7, PSMB3, PSMB2, PSMB5, PSMB1, PSMB4, 114505527 [PSMA3]) + PSMC2 group (PSMC2, PSMC1, PSMC4, PSMC6, PSMC3, PSMC5, PSMD2, PSMD1, PSMD3, PSMD9, PSMD12, PSMD11, PSMD6, PSMD7, PSMD13, PSMD4, PSMD14, PSMD8, ADRM1, SEM1)
114499895 [CASP12] -> CASP3
Zinc cation -> GSK3B
Amyloid beta protein 40/Amyloid beta protein 42 -> MAP3K5
Fe2+ -> CDK5
CDK5 -> GSK3B
CDK5 -> MAPT (phosphorylation)
CDK5R1 -> MAPT (phosphorylation)
CASP3 -> MAPT
CASP7 -> MAPT
PSEN1 -> GSK3B
GSK3B -| KIF5B group (KIF5B, KIF5C, KIF5A, KLC4, KLC2, KLC3) (phosphorylation)
[Protein]-N(epsilon)-(carboxymethyl)lysine/[Protein]-N(epsilon)-(carboxyethyl)lysine/[Protein]-pyrraline -> AGER
AMBRA1 -> BECN1/BECN2 (phosphorylation)
TNF -> TNFRSF1A
INS -> INSR
INSR -> IRS1/IRS2/IRS4 (phosphorylation)
IRS1/IRS2/IRS4 -> PIK3CA group (PIK3CA, PIK3CD, PIK3CB, PIK3R3, PIK3R1, PIK3R2)
PIK3CA group -> Phosphatidylinositol-3,4,5-trisphosphate
Phosphatidylinositol-3,4,5-trisphosphate -> AKT1/AKT2/AKT3
EIF2AK2 -| IRS1/IRS2/IRS4 (phosphorylation)
MAPK10/MAPK8/MAPK9 -| IRS1/IRS2/IRS4 (phosphorylation)
CHUK/IKBKB/IKBKG -| IRS1/IRS2/IRS4 (phosphorylation)
MTOR -| the complex of ULK1/ULK2 + ATG13 + RB1CC1 + ATG101 (phosphorylation)
the complex of BECN1/BECN2 + PIK3R4 + PIK3C3 + ATG14 + NRBF2 -> 1-Phosphatidyl-1D-myo-inositol 3-phosphate
1-Phosphatidyl-1D-myo-inositol 3-phosphate -> WIPI1/WIPI2
ATG2B/ATG2A --- WIPI1/WIPI2

Genes
114492397: glyceraldehyde-3-phosphate dehydrogenase-like [K00134; EC 1.2.1.12]
114499150: glyceraldehyde-3-phosphate dehydrogenase-like [K00134; EC 1.2.1.12]
114502519: LOW QUALITY PROTEIN: glyceraldehyde-3-phosphate dehydrogenase-like [K00134; EC 1.2.1.12]
114509753: glyceraldehyde-3-phosphate dehydrogenase-like [K00134; EC 1.2.1.12]
114511186: LOW QUALITY PROTEIN: glyceraldehyde-3-phosphate dehydrogenase-like [K00134; EC 1.2.1.12]
114512096: LOW QUALITY PROTEIN: glyceraldehyde-3-phosphate dehydrogenase-like [K00134; EC 1.2.1.12]
GAPDH (114512783): glyceraldehyde-3-phosphate dehydrogenase [K00134; EC 1.2.1.12]
114514695: LOW QUALITY PROTEIN: glyceraldehyde-3-phosphate dehydrogenase-like [K00134; EC 1.2.1.12]
118499944: LOW QUALITY PROTEIN: glyceraldehyde-3-phosphate dehydrogenase-like [K00134; EC 1.2.1.12]
WNT2B (114488825): protein Wnt-2b [K00182]
WNT2 (114508226): protein Wnt-2 [K00182]
SDHA (114495984): succinate dehydrogenase [ubiquinone] flavoprotein subunit, mitochondrial [K00234; EC 1.3.5.1]
SDHB (114496530): succinate dehydrogenase [ubiquinone] iron-sulfur subunit, mitochondrial isoform X2 [K00235; EC 1.3.5.1]
SDHC (114489436): succinate dehydrogenase (ubiquinone) cytochrome b560 subunit [K00236]
SDHD (114498597): succinate dehydrogenase (ubiquinone) membrane anchor subunit [K00237]
WNT3 (114502706): proto-oncogene Wnt-3 [K00312]
WNT3A (114515231): protein Wnt-3a [K00312]
WNT4 (114496757): protein Wnt-4 [K00408]
114490131: cytochrome b-c1 complex subunit Rieske, mitochondrial [K00411; EC 7.1.1.8]
CYTB (74550860): ubiquinol-cytochrome c reductase cytochrome b subunit [K00412]
114514573: ubiquinol-cytochrome c reductase cytochrome c1 subunit [K00413]
114501536: ubiquinol-cytochrome c reductase core subunit 1 [K00414]
114498071: ubiquinol-cytochrome c reductase core subunit 2 [K00415]
114498045: ubiquinol-cytochrome c reductase subunit 6 [K00416]
114514714: ubiquinol-cytochrome c reductase subunit 7 [K00417]
114509904: ubiquinol-cytochrome c reductase subunit 8 [K00418]
114509843: ubiquinol-cytochrome c reductase subunit 9 [K00419]
114503093: ubiquinol-cytochrome c reductase subunit 10 [K00420]
WNT5A (114501285): protein Wnt-5a isoform X1 [K00444]
WNT5B (114513012): protein Wnt-5b isoform X1 [K00444]
WNT6 (114494424): protein Wnt-6 isoform X1 [K00445]
WNT7A (114490486): protein Wnt-7a isoform X1 [K00572]
WNT7B (114513331): protein Wnt-7b isoform X1 [K00572]
WNT8B (114498019): protein Wnt-8b [K00714]
WNT8A (114510401): protein Wnt-8a [K00714]
PIK3C3 (114506610): phosphatidylinositol 3-kinase catalytic subunit type 3 [K00914; EC 2.7.1.137]
PIK3CA (114490993): LOW QUALITY PROTEIN: phosphatidylinositol 4,5-bisphosphate 3-kinase catalytic subunit alpha isoform [K00922; EC 2.7.1.153]
PIK3CD (114497407): phosphatidylinositol 4,5-bisphosphate 3-kinase catalytic subunit delta isoform isoform X1 [K00922; EC 2.7.1.153]
PIK3CB (114501452): phosphatidylinositol 4,5-bisphosphate 3-kinase catalytic subunit beta isoform isoform X1 [K00922; EC 2.7.1.153]
LPL (114503561): lipoprotein lipase isoform X1 [K01059; EC 3.1.1.34]
WNT9B (114503816): protein Wnt-9b [K01064]
WNT9A (114515244): protein Wnt-9a isoform X1 [K01064]
WNT10A (114495160): LOW QUALITY PROTEIN: protein Wnt-10a [K01357]
WNT10B (114514165): protein Wnt-10b [K01357]
CAPN1 (114499495): calpain-1 catalytic subunit [K01367; EC 3.4.22.52]
WNT11 (114499625): protein Wnt-11 [K01384]
MME (114490570): neprilysin isoform X1 [K01389; EC 3.4.24.11]
IDE (114496167): insulin-degrading enzyme isoform X1 [K01408; EC 3.4.24.56]
WNT16 (114507813): protein Wnt-16 [K01558]
APAF1 (114512815): apoptotic protease-activating factor 1 isoform X1 [K02084]
APC (114493533): adenomatous polyposis coli protein isoform X1 [K02085]
APC2 (114502890): adenomatous polyposis coli protein 2 isoform X3 [K02085]
CDK5 (114507734): LOW QUALITY PROTEIN: cyclin-dependent-like kinase 5 [K02090; EC 2.7.11.22]
CTNNB1 (114502148): catenin beta-1 [K02105]
ATP8 (74550854): F-type H+-transporting ATPase subunit 8 [K02125]
ATP6 (74550829): F-type H+-transporting ATPase subunit a [K02126]
ATP5MC3 (114494541): F-type H+-transporting ATPase subunit c [K02128]
114501788: F-type H+-transporting ATPase subunit c [K02128]
ATP5MC1 (114504092): F-type H+-transporting ATPase subunit c [K02128]
ATP5MC2 (114513322): F-type H+-transporting ATPase subunit c [K02128]
114506815: ATP synthase-coupling factor 6, mitochondrial-like [K02131]
ATP5F1A (114506291): F-type H+-transporting ATPase subunit alpha [K02132]
ATP5F1B (114512756): ATP synthase subunit beta, mitochondrial [K02133; EC 7.1.2.2]
ATP5F1D (114504187): F-type H+-transporting ATPase subunit delta [K02134]
ATP5F1E (114506839): F-type H+-transporting ATPase subunit epsilon [K02135]
ATP5F1C (114492458): F-type H+-transporting ATPase subunit gamma [K02136]
ATP5PO (114490049): F-type H+-transporting ATPase subunit O [K02137]
ATP5PD (114502994): F-type H+-transporting ATPase subunit d [K02138]
AXIN1 (114496332): axin-1 isoform X2 [K02157]
BAD (114499526): bcl2-associated agonist of cell death isoform X2 [K02158]
DKK2 (114492637): dickkopf 1/2/4 [K02165]
DKK1 (114496581): dickkopf 1/2/4 [K02165]
CALM1 (114492575): calmodulin-1 isoform X2 [K02183]
114492868: calmodulin-like protein 3 [K02183]
CALML4 (114492882): calmodulin-like protein 4 isoform X5 [K02183]
114493421: calmodulin-like [K02183]
CALML6 (114496832): calmodulin-like protein 6 isoform X1 [K02183]
114497344: calmodulin-1-like [K02183]
CALM2 (114499227): calmodulin-2 [K02183]
114501791: calmodulin-alpha-like [K02183]
CALM3 (114511152): calmodulin-3 [K02183]
114511912: calmodulin-1-like [K02183]
114513363: calmodulin-1-like [K02183]
CASP3 (114508735): caspase-3 [K02187; EC 3.4.22.56]
FZD2 (114503439): frizzled-2 [K02235]
COX1 (74550851): cytochrome c oxidase subunit I [K02256; EC 7.1.1.9]
COX2 (74550853): cytochrome c oxidase subunit 2 [K02261]
COX3 (74550830): cytochrome c oxidase subunit 3 [K02262]
114492998: cytochrome c oxidase subunit 5a [K02264]
114499638: cytochrome c oxidase subunit 5b [K02265]
114509536: cytochrome c oxidase subunit 6A1, mitochondrial [K02266]
114511032: cytochrome c oxidase subunit 6B1 [K02267]
114511557: cytochrome c oxidase subunit 6B2 [K02267]
114514888: cytochrome c oxidase subunit 6C isoform X1 [K02268]
114493900: cytochrome c oxidase subunit 7A2, mitochondrial [K02270]
114504923: cytochrome c oxidase subunit 7C, mitochondrial-like [K02272]
114509221: cytochrome c oxidase subunit 7C, mitochondrial-like [K02272]
114515153: cytochrome c oxidase subunit 7C, mitochondrial-like [K02272]
114500670: cytochrome c oxidase subunit 8 [K02273]
FZD3 (114503070): frizzled-3 isoform X1 [K02329]
DVL3 (114490455): segment polarity protein dishevelled homolog DVL-3 isoform X3 [K02353]
DVL1 (114497866): segment polarity protein dishevelled homolog DVL-1 isoform X2 [K02353]
DVL2 (114514992): segment polarity protein dishevelled homolog DVL-2 isoform X3 [K02353]
FZD4 (114499235): frizzled-4 [K02354]
FADD (114489990): FAS-associated death domain protein [K02373]
FZD8 (114492780): frizzled-8 [K02375]
FZD5 (114495243): frizzled-5 [K02375]
FZD6 (114514729): frizzled-6 [K02376]
FZD7 (114494227): frizzled-7 [K02432]
FZD1 (114507693): frizzled-1 [K02432]
NFKB1 (114492465): nuclear factor NF-kappa-B p105 subunit isoform X3 [K02580]
PIK3R3 (114496100): phosphatidylinositol 3-kinase regulatory subunit gamma isoform X1 [K02649]
PIK3R1 (114501063): phosphatidylinositol 3-kinase regulatory subunit alpha isoform X1 [K02649]
PIK3R2 (114502559): phosphatidylinositol 3-kinase regulatory subunit beta [K02649]
PSMA1 (114500020): proteasome subunit alpha type-1 [K02725; EC 3.4.25.1]
PSMA2 (114507550): proteasome subunit alpha type-2 [K02726; EC 3.4.25.1]
PSMA3 (114491622): proteasome subunit alpha type-3 [K02727; EC 3.4.25.1]
114505527: proteasome subunit alpha type-3-like [K02727; EC 3.4.25.1]
PSMA4 (114488508): proteasome subunit alpha type-4 [K02728; EC 3.4.25.1]
PSMA5 (114489140): proteasome subunit alpha type-5 [K02729; EC 3.4.25.1]
PSMA6 (114493048): proteasome subunit alpha type-6 [K02730; EC 3.4.25.1]
PSMA7 (114506561): proteasome subunit alpha type-7 [K02731; EC 3.4.25.1]
PSMA8 (114506804): proteasome subunit alpha-type 8 [K02731; EC 3.4.25.1]
PSMB1 (114490100): proteasome subunit beta type-1 [K02732; EC 3.4.25.1]
PSMB2 (114497628): proteasome subunit beta type-2 [K02734; EC 3.4.25.1]
PSMB3 (114502709): proteasome subunit beta type-3 [K02735; EC 3.4.25.1]
PSMB4 (114489061): proteasome subunit beta type-4 [K02736; EC 3.4.25.1]
PSMB5 (114492638): proteasome subunit beta type-5 [K02737; EC 3.4.25.1]
PSMB6 (114515030): proteasome subunit beta type-6 [K02738; EC 3.4.25.1]
PSMB7 (114509150): proteasome subunit beta type-7 [K02739; EC 3.4.25.1]
HRAS (114499504): GTPase HRas isoform X2 [K02833]
FZD10 (114489789): frizzled-10 [K02842]
FZD9 (114512526): frizzled-9 [K02842]
PSMD2 (114489393): 26S proteasome regulatory subunit N1 [K03028]
PSMD4 (114488722): 26S proteasome regulatory subunit N10 [K03029]
PSMD14 (114494286): 26S proteasome regulatory subunit N11 [K03030]
PSMD8 (114511240): 26S proteasome regulatory subunit N12 [K03031]
PSMD1 (114493885): 26S proteasome regulatory subunit N2 [K03032]
PSMD3 (114503323): 26S proteasome regulatory subunit N3 [K03033]
PSMD12 (114502740): 26S proteasome regulatory subunit N5 [K03035]
PSMD11 (114502678): 26S proteasome regulatory subunit N6 [K03036]
PSMD6 (114501684): 26S proteasome regulatory subunit N7 [K03037]
PSMD7 (114488197): 26S proteasome regulatory subunit N8 [K03038]
PSMD13 (114499639): 26S proteasome regulatory subunit N9 [K03039]
PSMC2 (114507510): 26S proteasome regulatory subunit T1 [K03061]
PSMC1 (114491789): 26S proteasome regulatory subunit T2 [K03062]
PSMC4 (114511198): 26S proteasome regulatory subunit T3 [K03063]
PSMC6 (114491696): 26S proteasome regulatory subunit T4 [K03064]
PSMC3 (114499987): 26S proteasome regulatory subunit T5 [K03065]
PSMC5 (114503310): 26S proteasome regulatory subunit T6 [K03066]
LRP5 (114498631): LOW QUALITY PROTEIN: low-density lipoprotein receptor-related protein 5 [K03068]
LRP6 (114513733): low-density lipoprotein receptor-related protein 6 [K03068]
FRAT1 (114495951): proto-oncogene FRAT1 [K03069]
GSK3B (114490568): glycogen synthase kinase-3 beta isoform X1 [K03083; EC 2.7.11.26]
FRAT2 (114497273): GSK-3-binding protein FRAT2 [K03096]
CSNK2A2 (114488132): casein kinase II subunit alpha' isoform X1 [K03097; EC 2.7.11.1]
CSNK2A1 (114505943): casein kinase II subunit alpha isoform X1 [K03097; EC 2.7.11.1]
CSNK2B (114494606): casein kinase II subunit beta [K03115]
TNF (114495334): tumor necrosis factor isoform X1 [K03156]
TNFRSF1A (114514124): tumor necrosis factor receptor superfamily member 1A [K03158]
TRAF2 (114504307): TNF receptor-associated factor 2 [K03173; EC 2.3.2.27]
WNT1 (114512643): proto-oncogene Wnt-1 [K03209]
EIF2S1 (114492274): LOW QUALITY PROTEIN: eukaryotic translation initiation factor 2 subunit 1 [K03237]
114500522: LOW QUALITY PROTEIN: eukaryotic translation initiation factor 2 subunit 1-like [K03237]
114512462: calpain-2 catalytic subunit [K03853; EC 3.4.22.53]
ND1 (74550843): NADH dehydrogenase subunit 1 [K03878; EC 7.1.1.2]
ND2 (74550846): NADH dehydrogenase subunit 2 [K03879; EC 7.1.1.2]
ND3 (74550855): NADH dehydrogenase subunit 3 [K03880; EC 7.1.1.2]
ND4 (74550833): NADH dehydrogenase subunit 4 [K03881; EC 7.1.1.2]
ND4L (74550856): NADH dehydrogenase subunit 4L [K03882; EC 7.1.1.2]
ND5 (74550859): NADH dehydrogenase subunit 5 [K03883; EC 7.1.1.2]
NDUFS1 (114494165): NADH-ubiquinone oxidoreductase 75 kDa subunit, mitochondrial [K03934; EC 7.1.1.2]
NDUFS2 (114489442): NADH dehydrogenase [ubiquinone] iron-sulfur protein 2, mitochondrial [K03935; EC 7.1.1.2]
NDUFS3 (114498654): NADH dehydrogenase [ubiquinone] iron-sulfur protein 3, mitochondrial [K03936; EC 7.1.1.2]
NDUFS4 (114507093): NADH dehydrogenase (ubiquinone) Fe-S protein 4 [K03937]
NDUFS5 (114497218): NADH dehydrogenase (ubiquinone) Fe-S protein 5 [K03938]
NDUFS6 (114503965): NADH dehydrogenase (ubiquinone) Fe-S protein 6 [K03939]
NDUFS7 (114502654): NADH dehydrogenase [ubiquinone] iron-sulfur protein 7, mitochondrial [K03940; EC 7.1.1.2]
NDUFS8 (114499647): NADH dehydrogenase [ubiquinone] iron-sulfur protein 8, mitochondrial [K03941; EC 7.1.1.2]
NDUFV1 (114500248): NADH dehydrogenase [ubiquinone] flavoprotein 1, mitochondrial [K03942; EC 7.1.1.2]
NDUFV2 (114506810): NADH dehydrogenase [ubiquinone] flavoprotein 2, mitochondrial [K03943; EC 7.1.1.2]
114510641: NADH dehydrogenase [ubiquinone] flavoprotein 2, mitochondrial-like [K03943; EC 7.1.1.2]
NDUFV3 (114490883): NADH dehydrogenase (ubiquinone) flavoprotein 3 [K03944]
NDUFA1 (114505128): NADH dehydrogenase (ubiquinone) 1 alpha subcomplex subunit 1 [K03945]
NDUFA2 (114509606): NADH dehydrogenase (ubiquinone) 1 alpha subcomplex subunit 2 [K03946]
114503741: NADH dehydrogenase (ubiquinone) 1 alpha subcomplex subunit 3 [K03947]
NDUFA3 (114511285): NADH dehydrogenase (ubiquinone) 1 alpha subcomplex subunit 3 [K03947]
114513801: cytochrome c oxidase subunit NDUFA4-like [K03948]
NDUFA6 (114513489): NADH dehydrogenase (ubiquinone) 1 alpha subcomplex subunit 6 [K03950]
NDUFA7 (114503119): NADH dehydrogenase (ubiquinone) 1 alpha subcomplex subunit 7 [K03951]
NDUFA8 (114500137): NADH dehydrogenase (ubiquinone) 1 alpha subcomplex subunit 8 [K03952]
NDUFA9 (114513370): NADH dehydrogenase (ubiquinone) 1 alpha subcomplex subunit 9 [K03953]
NDUFA10 (114495161): NADH dehydrogenase (ubiquinone) 1 alpha subcomplex subunit 10 [K03954]
NDUFAB1 (114511570): NADH dehydrogenase (ubiquinone) 1 alpha/beta subcomplex 1, acyl-carrier protein [K03955]
NDUFA11 (114503529): NADH dehydrogenase (ubiquinone) 1 alpha subcomplex subunit 11 [K03956]
NDUFB1 (114493073): NADH dehydrogenase (ubiquinone) 1 beta subcomplex subunit 1 [K03957]
NDUFB2 (114508121): NADH dehydrogenase (ubiquinone) 1 beta subcomplex subunit 2 [K03958]
NDUFB3 (114494637): NADH dehydrogenase (ubiquinone) 1 beta subcomplex subunit 3 [K03959]
114501792: NADH dehydrogenase (ubiquinone) 1 beta subcomplex subunit 3 [K03959]
NDUFB4 (114490566): NADH dehydrogenase (ubiquinone) 1 beta subcomplex subunit 4 [K03960]
NDUFB5 (114490531): NADH dehydrogenase (ubiquinone) 1 beta subcomplex subunit 5 [K03961]
NDUFB6 (114510684): NADH dehydrogenase (ubiquinone) 1 beta subcomplex subunit 6 [K03962]
NDUFB7 (114502623): NADH dehydrogenase (ubiquinone) 1 beta subcomplex subunit 7 [K03963]
NDUFB8 (114496026): NADH dehydrogenase (ubiquinone) 1 beta subcomplex subunit 8 [K03964]
114510806: NADH dehydrogenase (ubiquinone) 1 beta subcomplex subunit 8 [K03964]
114499356: NADH dehydrogenase (ubiquinone) 1 beta subcomplex subunit 9 [K03965]
NDUFB9 (114514634): NADH dehydrogenase (ubiquinone) 1 beta subcomplex subunit 9 [K03965]
NDUFB10 (114499642): NADH dehydrogenase (ubiquinone) 1 beta subcomplex subunit 10 [K03966]
NDUFC1 (114503420): NADH dehydrogenase (ubiquinone) 1 subunit C1 [K03967]
NDUFC2 (114499635): NADH dehydrogenase (ubiquinone) 1 subunit C2 [K03968]
CHRM1 (114500732): muscarinic acetylcholine receptor M1 [K04129]
CHRM3 (114512305): muscarinic acetylcholine receptor M3 [K04131]
CHRM5 (114490307): muscarinic acetylcholine receptor M5 [K04133]
PPP3CA (114492341): serine/threonine-protein phosphatase 2B catalytic subunit alpha isoform isoform X1 [K04348; EC 3.1.3.16]
PPP3CB (114497754): serine/threonine-protein phosphatase 2B catalytic subunit beta isoform isoform X4 [K04348; EC 3.1.3.16]
PPP3CC (114503003): serine/threonine-protein phosphatase 2B catalytic subunit gamma isoform isoform X2 [K04348; EC 3.1.3.16]
BRAF (114507230): serine/threonine-protein kinase B-raf isoform X2 [K04365; EC 2.7.11.1]
RAF1 (114501905): RAF proto-oncogene serine/threonine-protein kinase [K04366; EC 2.7.11.1]
MAP2K1 (114491735): dual specificity mitogen-activated protein kinase kinase 1 isoform X1 [K04368; EC 2.7.12.2]
MAP2K2 (114503388): dual specificity mitogen-activated protein kinase kinase 2 [K04369; EC 2.7.12.2]
MAPK3 (114496946): mitogen-activated protein kinase 3 [K04371; EC 2.7.11.24]
MAPK1 (114510156): mitogen-activated protein kinase 1 [K04371; EC 2.7.11.24]
ATF4 (114512782): cyclic AMP-dependent transcription factor ATF-4 [K04374]
MAPT (114503143): microtubule-associated protein tau isoform X8 [K04380]
IL1A (114499978): interleukin-1 alpha [K04383]
AXIN2 (114502601): axin-2 [K04385]
FAS (114497076): tumor necrosis factor receptor superfamily member 6 [K04390]
CASP7 (114497398): caspase-7 isoform X1 [K04397; EC 3.4.22.60]
CASP8 (114494575): caspase-8 isoform X1 [K04398; EC 3.4.22.61]
CASP9 (114497767): caspase-9 [K04399; EC 3.4.22.62]
MAP3K5 (114494013): mitogen-activated protein kinase kinase kinase 5 isoform X2 [K04426; EC 2.7.11.25]
MAP2K7 (114515070): dual specificity mitogen-activated protein kinase kinase 7 isoform X1 [K04431; EC 2.7.12.2]
MAPK10 (114492422): mitogen-activated protein kinase 10 isoform X1 [K04440; EC 2.7.11.24]
MAPK8 (114496029): mitogen-activated protein kinase 8 [K04440; EC 2.7.11.24]
MAPK9 (114509631): mitogen-activated protein kinase 9 isoform X2 [K04440; EC 2.7.11.24]
DDIT3 (114512688): DNA damage-inducible transcript 3 protein [K04452]
AKT1 (114492688): RAC-alpha serine/threonine-protein kinase [K04456; EC 2.7.11.1]
AKT2 (114510957): RAC-beta serine/threonine-protein kinase [K04456; EC 2.7.11.1]
AKT3 (114512350): RAC-gamma serine/threonine-protein kinase [K04456; EC 2.7.11.1]
CHUK (114496345): inhibitor of nuclear factor kappa-B kinase subunit alpha isoform X1 [K04467; EC 2.7.11.10]
PSEN1 (114492257): presenilin 1 [K04505; EC 3.4.23.-]
IL1B (114500536): interleukin-1 beta isoform X2 [K04519]
APP (114489650): amyloid beta A4 protein [K04520]
BACE1 (114499508): beta-secretase 1 isoform X1 [K04521; EC 3.4.23.46]
PSEN2 (114512279): presenilin 2 [K04522; EC 3.4.23.-]
APOE (114511337): apolipoprotein E [K04524]
INS (114500824): insulin [K04526]
INSR (114509225): LOW QUALITY PROTEIN: insulin receptor [K04527; EC 2.7.10.1]
SNCA (114492264): alpha-synuclein [K04528]
APBB1 (114500404): amyloid beta A4 precursor protein-binding family B member 1 [K04529]
NAE1 (114488231): NEDD8-activating enzyme E1 regulatory subunit [K04532]
LRP1 (114512743): low-density lipoprotein receptor-related protein 1 (alpha-2-macroglobulin receptor) [K04550]
GRM5 (114499828): metabotropic glutamate receptor 5 isoform X2 [K04604]
GNAQ (114508313): LOW QUALITY PROTEIN: guanine nucleotide-binding protein G(q) subunit alpha [K04634]
BID (114508724): BH3-interacting domain death agonist [K04726]
RELA (114499888): transcription factor p65 [K04735]
114499895: LOW QUALITY PROTEIN: inactive caspase-12-like [K04741; EC 3.4.22.-]
114488626: nicotinic acetylcholine receptor alpha-7 [K04809]
CACNA1C (114512949): LOW QUALITY PROTEIN: voltage-dependent L-type calcium channel subunit alpha-1C [K04850]
CACNA1D (114501473): voltage-dependent L-type calcium channel subunit alpha-1D isoform X11 [K04851]
CACNA1F (114505705): voltage-dependent L-type calcium channel subunit alpha-1F [K04853]
CACNA1S (114512262): voltage-dependent L-type calcium channel subunit alpha-1S isoform X1 [K04857]
ITPR1 (114501461): LOW QUALITY PROTEIN: inositol 1,4,5-trisphosphate receptor type 1 [K04958]
ITPR2 (114513086): inositol 1,4,5-trisphosphate receptor type 2 isoform X1 [K04959]
ITPR3 (114493819): inositol 1,4,5-trisphosphate receptor type 3 isoform X2 [K04960]
RYR3 (114490278): LOW QUALITY PROTEIN: ryanodine receptor 3 [K04963]
GRIN1 (114500715): glutamate receptor ionotropic, NMDA 1 isoform X2 [K05208]
GRIN2A (114503314): glutamate receptor ionotropic, NMDA 2A [K05209]
GRIN2B (114514185): glutamate receptor ionotropic, NMDA 2B [K05210]
GRIN2C (114503958): glutamate receptor ionotropic, NMDA 2C isoform X1 [K05211]
GRIN2D (114511731): glutamate receptor ionotropic, NMDA 2D [K05212]
IL6 (114508090): interleukin-6 isoform X1 [K05405]
CSF1 (114489238): macrophage colony-stimulating factor 1 isoform X1 [K05453]
ATP2A1 (114491123): sarcoplasmic/endoplasmic reticulum calcium ATPase 1 isoform X1 [K05853; EC 7.2.2.10]
ATP2A2 (114509974): sarcoplasmic/endoplasmic reticulum calcium ATPase 2 isoform X1 [K05853; EC 7.2.2.10]
ATP2A3 (114514989): sarcoplasmic/endoplasmic reticulum calcium ATPase 3 isoform X1 [K05853; EC 7.2.2.10]
PLCB2 (114492321): 1-phosphatidylinositol 4,5-bisphosphate phosphodiesterase beta-2 [K05858; EC 3.1.4.11]
PLCB3 (114499423): 1-phosphatidylinositol 4,5-bisphosphate phosphodiesterase beta-3 [K05858; EC 3.1.4.11]
PLCB1 (114506463): 1-phosphatidylinositol 4,5-bisphosphate phosphodiesterase beta-1 isoform X1 [K05858; EC 3.1.4.11]
PLCB4 (114506992): 1-phosphatidylinositol 4,5-bisphosphate phosphodiesterase beta-4 isoform X2 [K05858; EC 3.1.4.11]
VDAC1 (114509433): voltage-dependent anion-selective channel protein 1 [K05862]
114489892: solute carrier family 25 (mitochondrial adenine nucleotide translocator), member 4/5/6/31 [K05863]
SLC25A31 (114503154): ADP/ATP translocase 4 [K05863]
SLC25A5 (114504719): ADP/ATP translocase 2 [K05863]
114508039: solute carrier family 25 (mitochondrial adenine nucleotide translocator), member 4/5/6/31 [K05863]
SLC25A4 (114508763): ADP/ATP translocase 1 [K05863]
114491378: peptidyl-prolyl cis-trans isomerase D [K05864; EC 5.2.1.8]
114492279: LOW QUALITY PROTEIN: peptidyl-prolyl cis-trans isomerase D-like [K05864; EC 5.2.1.8]
PPID (114503939): peptidyl-prolyl cis-trans isomerase D [K05864; EC 5.2.1.8]
ADAM17 (114499294): disintegrin and metalloproteinase domain-containing protein 17 isoform X1 [K06059; EC 3.4.24.86]
PSENEN (114511081): presenilin enhancer 2 [K06170]
NCSTN (114511829): nicastrin [K06171]
APH1A (114489028): gamma-secretase subunit APH-1 [K06172]
APH1B (114492365): gamma-secretase subunit APH-1 [K06172]
PPP3R1 (114498589): calcineurin subunit B type 1 isoform X1 [K06268]
PPP3R2 (114512239): calcineurin subunit B type 2 [K06268]
ADRM1 (114506357): 26S proteasome regulatory subunit N13 [K06691]
PSMD9 (114509750): 26S proteasome regulatory subunit N4 [K06693]
ADAM10 (114493218): disintegrin and metalloproteinase domain-containing protein 10 isoform X1 [K06704; EC 3.4.24.81]
IRS2 (114508468): insulin receptor substrate 2 isoform X2 [K07187]
MTOR (114496034): serine/threonine-protein kinase mTOR [K07203; EC 2.7.11.1]
IKBKB (114508493): inhibitor of nuclear factor kappa-B kinase subunit beta isoform X1 [K07209; EC 2.7.11.10]
IKBKG (114504586): NF-kappa-B essential modulator isoform X1 [K07210]
TUBAL3 (114492318): tubulin alpha chain-like 3 [K07374]
114494211: tubulin alpha-1D chain-like isoform X1 [K07374]
114495658: tubulin alpha-4A chain [K07374]
TUBA8 (114508573): tubulin alpha-8 chain isoform X1 [K07374]
114509275: tubulin alpha-3 chain [K07374]
114510140: LOW QUALITY PROTEIN: tubulin alpha-3 chain [K07374]
114512626: LOW QUALITY PROTEIN: tubulin alpha chain-like [K07374]
114513013: tubulin alpha-1A chain [K07374]
114513014: tubulin alpha-1B chain isoform X1 [K07374]
TUBA1C (114513015): tubulin alpha-1C chain isoform X2 [K07374]
TUBB3 (114490129): tubulin beta-3 chain [K07375]
TUBB4B (114492487): tubulin beta-4B chain [K07375]
TUBB (114493854): tubulin beta chain [K07375]
114497283: tubulin beta-2A chain isoform X1 [K07375]
TUBB2B (114498078): tubulin beta-2B chain [K07375]
TUBB4A (114502734): tubulin beta-4A chain isoform X1 [K07375]
TUBB1 (114506144): tubulin beta-1 chain [K07375]
TUBB6 (114506399): tubulin beta-6 chain [K07375]
BACE2 (114490483): beta-secretase 2 [K07747; EC 3.4.23.45]
KRAS (114512682): GTPase KRas isoform X1 [K07827]
NRAS (114489186): GTPase NRas [K07828]
ULK2 (114515150): serine/threonine-protein kinase ULK2 isoform X1 [K08269; EC 2.7.11.1]
ATG13 (114499357): autophagy-related protein 13 [K08331]
PIK3R4 (114501456): phosphoinositide 3-kinase regulatory subunit 4 [K08333; EC 2.7.11.1]
BECN1 (114502486): beclin [K08334]
BECN2 (114512273): beclin [K08334]
HSD17B10 (114505044): 3-hydroxyacyl-CoA dehydrogenase type-2 isoform X2 [K08683; EC 1.1.1.35, 1.1.1.178]
114499664: cytochrome c-like [K08738]
114506519: cytochrome c-like [K08738]
114506811: cytochrome c-like [K08738]
114508100: cytochrome c [K08738]
ARAF (114504860): serine/threonine-protein kinase A-Raf isoform X1 [K08845; EC 2.7.11.1]
ERN1 (114503814): serine/threonine-protein kinase/endoribonuclease IRE1 isoform X1 [K08852; EC 2.7.11.1, 3.1.26.-]
EIF2AK3 (114496093): eukaryotic translation initiation factor 2-alpha kinase 3 [K08860; EC 2.7.11.1]
114505513: casein kinase I-like [K08957; EC 2.7.11.1]
CSNK1A1 (114509574): casein kinase I isoform X1 [K08957; EC 2.7.11.1]
114513457: casein kinase I isoform X1 [K08960; EC 2.7.11.1]
XBP1 (114509452): LOW QUALITY PROTEIN: X-box-binding protein 1 [K09027]
ATF6 (114489491): cyclic AMP-dependent transcription factor ATF-6 alpha [K09054]
PPIF (114496644): peptidyl-prolyl cis-trans isomerase F, mitochondrial isoform X1 [K09565; EC 5.2.1.8]
KIF5B (114493385): kinesin-1 heavy chain [K10396; EC 5.6.1.3]
KIF5C (114493947): kinesin heavy chain [K10396; EC 5.6.1.3]
KIF5A (114514097): kinesin heavy chain isoform X2 [K10396; EC 5.6.1.3]
KLC4 (114494442): kinesin light chain 4 [K10407]
KLC2 (114500647): kinesin light chain 2 isoform X1 [K10407]
KLC3 (114511321): kinesin light chain 3 isoform X1 [K10407]
SEM1 (114507713): 26S proteasome complex subunit SEM1 [K10881]
NDUFB11 (114504755): NADH dehydrogenase (ubiquinone) 1 beta subcomplex subunit 11 [K11351]
NDUFA12 (114513572): NADH dehydrogenase (ubiquinone) 1 alpha subcomplex subunit 12 [K11352]
NDUFA13 (114504070): NADH dehydrogenase (ubiquinone) 1 alpha subcomplex subunit 13 [K11353]
CDK5R1 (114504105): cyclin-dependent kinase 5 activator 1 [K11716]
PTGS2 (114511915): prostaglandin G/H synthase 2 [K11987; EC 1.14.99.1]
NOS1 (114509381): nitric oxide synthase, brain isoform X1 [K13240; EC 1.14.13.39]
NOS2 (114503016): nitric oxide synthase, inducible isoform X2 [K13241; EC 1.14.13.39]
SLC39A1 (114488749): solute carrier family 39 (zinc transporter), member 1/2/3 [K14709]
SLC39A2 (114490313): solute carrier family 39 (zinc transporter), member 1/2/3 [K14709]
114492971: solute carrier family 39 (zinc transporter), member 1/2/3 [K14709]
SLC39A3 (114503503): solute carrier family 39 (zinc transporter), member 1/2/3 [K14709]
SLC39A4 (114514460): solute carrier family 39 (zinc transporter), member 4 [K14710]
SLC39A5 (114513648): solute carrier family 39 (zinc transporter), member 5 [K14711]
SLC39A6 (114506263): solute carrier family 39 (zinc transporter), member 6 [K14712]
SLC39A7 (114495620): solute carrier family 39 (zinc transporter), member 7 [K14713]
SLC39A8 (114492554): solute carrier family 39 (zinc transporter), member 8 [K14714]
SLC39A9 (114491517): solute carrier family 39 (zinc transporter), member 9 [K14715]
SLC39A10 (114493906): solute carrier family 39 (zinc transporter), member 10 [K14716]
SLC39A11 (114504211): solute carrier family 39 (zinc transporter), member 11 [K14717]
SLC39A13 (114500238): solute carrier family 39 (zinc transporter), member 13 [K14719]
SLC39A14 (114502644): solute carrier family 39 (zinc transporter), member 14 [K14720]
114491433: voltage-dependent anion channel protein 2 [K15040]
VDAC2 (114496446): voltage-dependent anion-selective channel protein 2 [K15040]
VDAC3 (114508533): voltage-dependent anion-selective channel protein 3 isoform X1 [K15041]
IRS1 (114494358): insulin receptor substrate 1 [K16172]
EIF2AK2 (114500200): interferon-induced, double-stranded RNA-activated protein kinase [K16195; EC 2.7.11.1]
IRS4 (114505548): LOW QUALITY PROTEIN: insulin receptor substrate 4 [K17446]
RB1CC1 (114501526): RB1-inducible coiled-coil protein 1 [K17589]
ATG14 (114492675): beclin 1-associated autophagy-related key regulator [K17889]
ATG2B (114492244): autophagy-related protein 2 [K17906]
ATG2A (114499537): autophagy-related protein 2 [K17906]
WIPI1 (114503190): autophagy-related protein 18 [K17908]
WIPI2 (114509148): autophagy-related protein 18 [K17908]
AMBRA1 (114499714): activating molecule in BECN1-regulated autophagy protein 1 [K17985]
AGER (114495630): receptor for advanced glycosylation end products [K19722]
ATG101 (114513776): autophagy-related protein 101 [K19730]
RTN4 (114498579): reticulon-4 [K20720]
RTN3 (114499490): reticulon-3 [K20723]
MCU (114496429): calcium uniporter protein, mitochondrial isoform X1 [K20858]
NRBF2 (114497459): nuclear receptor-binding factor 2 [K21246]
ULK1 (114489729): serine/threonine-protein kinase ULK1 isoform X1 [K21357; EC 2.7.11.1]
SLC11A2 (114513495): natural resistance-associated macrophage protein 2 [K21398]
CYBB (114505382): NADPH oxidase 2 [K21421; EC 1.-.-.-]
NOX4 (114500720): NADPH oxidase 4 [K21423; EC 1.6.3.-]
